Organism: Ornithinimicrobium pratense. Proteins placed by automatic annotation (unreviewed entries).

Sub-pathway: (S)-lactate from pyruvate
Step 1 of 1: L-lactate dehydrogenase (EC 1.1.1.27). Genes: ldh (FY030_05240, A0A5J6V3G4)
  (S)-lactate + NAD(+) = pyruvate + NADH + H(+) [RHEA:23444]

Pathway: pyruvate fermentation to lactate (fermentation) in Ornithinimicrobium pratense.
